CTP biosynthesis via de novo pathway in Desulforamulus ruminis DSM 2154

Class: Pyrimidine metabolism. Proteins placed by automatic annotation (unreviewed entries).

Sub-pathway: UDP from UMP (UMPK route)
Step 1 of 1: UMP kinase (EC 2.7.4.22). Genes: pyrH (Desru_1871, F6DU57)
  UMP + ATP = UDP + ADP [RHEA:24400]

Sub-pathway: CTP from UDP
Step 2 of 2: CTP synthase (glutamine hydrolyzing) (EC 6.3.4.2). Genes: pyrG (Desru_3718, F6DP89)
  UTP + L-glutamine + ATP + H2O = CTP + L-glutamate + ADP + phosphate + 2 H(+) [RHEA:26426]
  UTP + NH4(+) + ATP = CTP + ADP + phosphate + 2 H(+) [RHEA:16597]
  L-glutamine + H2O = L-glutamate + NH4(+) [RHEA:15889]
